A KEGG organism pathway
Organism: Denitratisoma oestradiolicum (Prokaryotes > Bacteria > Betaproteobacteria > Denitratisoma)
Genes are placed on KEGG's reference pathway by orthology. The organism may not use every step.

[Reaction sequence 1]
(1) Acetyl-CoA <=> Acetyl phosphate. Acetyl-CoA + Orthophosphate <=> CoA + Acetyl phosphate (R00230, EC 2.3.1.8). Catalysed by phosphate acetyltransferase: DENOEST_2275.
(2) Acetyl phosphate <=> Acetate. ATP + Acetate <=> ADP + Acetyl phosphate (R00315, EC 2.7.2.1). Catalysed by acetate kinase: ackA (DENOEST_2276).

[Reaction sequence 2 (genes listed for only part of it)]
(1) Acetyl-CoA => Pyruvate. 2 Reduced ferredoxin + Acetyl-CoA + CO2 + 2 H+ <=> 2 Oxidized ferredoxin + Pyruvate + CoA (R01196, EC 1.2.7.1, 1.2.7.11). Catalysed by pyruvate ferredoxin oxidoreductase alpha subunit: porA (DENOEST_1530); pyruvate ferredoxin oxidoreductase beta subunit: porB (DENOEST_1529); pyruvate ferredoxin oxidoreductase gamma subunit: porC (DENOEST_1531); 2-oxoglutarate/2-oxoacid ferredoxin oxidoreductase subunit alpha: korA (DENOEST_3559); 2-oxoglutarate/2-oxoacid ferredoxin oxidoreductase subunit beta: DENOEST_3560.
(2) Pyruvate => Phosphoenolpyruvate. ATP + Pyruvate + H2O <=> AMP + Phosphoenolpyruvate + Orthophosphate (R00199, EC 2.7.9.2). Catalysed by pyruvate, water dikinase: pps (DENOEST_1402). Alternatively: ATP + Pyruvate + Orthophosphate <=> AMP + Phosphoenolpyruvate + Diphosphate (R00206, EC 2.7.9.1). Catalysed by pyruvate, orthophosphate dikinase: ppdK (DENOEST_1710).
(3) Phosphoenolpyruvate => Oxaloacetate. Orthophosphate + Oxaloacetate <=> H2O + Phosphoenolpyruvate + CO2 (R00345, EC 4.1.1.31). Catalysed by phosphoenolpyruvate carboxylase: ppc (DENOEST_0397).
Alternative to steps 2-3: Pyruvate => Oxaloacetate. ATP + Pyruvate + HCO3- <=> ADP + Orthophosphate + Oxaloacetate (R00344, EC 6.4.1.1). Catalysed by pyruvate carboxylase: pyc (DENOEST_1261).
(4) Oxaloacetate => (S)-Malate. (S)-Malate + NAD+ <=> Oxaloacetate + NADH + H+ (R00342, EC 1.1.1.37). Catalysed by malate dehydrogenase: mdh (DENOEST_2149).
(5) (S)-Malate <=> Fumarate. (S)-Malate <=> Fumarate + H2O (R01082, EC 4.2.1.2). Catalysed by fumarate hydratase, class I: DENOEST_1470; fumarate hydratase, class II: fumC (DENOEST_2503).
(6) Fumarate <=> Succinate. Quinone + Succinate <=> Hydroquinone + Fumarate (R02164, EC 1.3.5.1). Catalysed by succinate dehydrogenase flavoprotein subunit: sdhA (DENOEST_2145); succinate dehydrogenase iron-sulfur subunit: sdhB (DENOEST_2144); succinate dehydrogenase cytochrome b subunit: DENOEST_2147; succinate dehydrogenase membrane anchor subunit: DENOEST_2146.
(7) Succinate => Succinyl-CoA. ATP + Succinate + CoA <=> ADP + Orthophosphate + Succinyl-CoA (R00405, EC 6.2.1.5). Catalysed by succinyl-CoA synthetase alpha subunit: sucD (DENOEST_1540); succinyl-CoA synthetase beta subunit: sucC (DENOEST_1539).
(8) Succinyl-CoA => 2-Oxoglutarate. 2 Reduced ferredoxin + Succinyl-CoA + CO2 + 2 H+ <=> 2 Oxidized ferredoxin + 2-Oxoglutarate + CoA (R01197, EC 1.2.7.11, 1.2.7.3). Catalysed by 2-oxoglutarate/2-oxoacid ferredoxin oxidoreductase subunit alpha: korA; 2-oxoglutarate/2-oxoacid ferredoxin oxidoreductase subunit beta: DENOEST_3560.
(9) 2-Oxoglutarate => Isocitrate. Isocitrate + NADP+ <=> 2-Oxoglutarate + CO2 + NADPH + H+ (R00267, EC 1.1.1.42). Catalysed by isocitrate dehydrogenase: idh (DENOEST_0600), icd (DENOEST_0602).
(10) Isocitrate => cis-Aconitate. Isocitrate <=> cis-Aconitate + H2O (R01900, EC 4.2.1.3). Catalysed by aconitate hydratase 2 / 2-methylisocitrate dehydratase: acnB (DENOEST_2151).
(11) cis-Aconitate => Citrate. Citrate <=> cis-Aconitate + H2O (R01325, EC 4.2.1.3). Catalysed by aconitate hydratase 2 / 2-methylisocitrate dehydratase: acnB.
(12) Citrate => (3S)-Citryl-CoA. Reaction R01322. No gene is listed for this step.
(13) (3S)-Citryl-CoA => Oxaloacetate + Acetyl-CoA. Reaction R00354. No gene is listed for this step.

[Further reactions]
Acetyl-CoA => Malonyl-CoA. ATP + Acetyl-CoA + HCO3- <=> ADP + Orthophosphate + Malonyl-CoA (R00742, EC 6.4.1.2). Catalysed by acetyl-CoA carboxylase, biotin carboxylase subunit: accC (DENOEST_3505); acetyl-CoA carboxylase carboxyl transferase subunit alpha: accA (DENOEST_2795); acetyl-CoA carboxylase carboxyl transferase subunit beta: accD (DENOEST_0747); acetyl-CoA carboxylase biotin carboxyl carrier protein: accB (DENOEST_3504).
Propenoyl-CoA => Propanoyl-CoA. Propanoyl-CoA + NADP+ <=> Propenoyl-CoA + NADPH + H+ (R00919, EC 1.3.1.84). Catalysed by acryloyl-coenzyme A reductase: DENOEST_2465.
(S)-Methylmalonyl-CoA => (R)-Methylmalonyl-CoA. (R)-Methylmalonyl-CoA <=> (S)-Methylmalonyl-CoA (R02765, EC 5.1.99.1). Catalysed by methylmalonyl-CoA/ethylmalonyl-CoA epimerase: DENOEST_1562.
(R)-Methylmalonyl-CoA <=> Succinyl-CoA (R00833, EC 5.4.99.2). Catalysed by methylmalonyl-CoA mutase: yliK (DENOEST_3295).
Acetoacetyl-CoA => Acetyl-CoA. 2 Acetyl-CoA <=> CoA + Acetoacetyl-CoA (R00238, EC 2.3.1.9). Catalysed by acetyl-CoA C-acetyltransferase: atoB (DENOEST_0723), fadA (DENOEST_1052), DENOEST_2574, DENOEST_2894, pcaF (DENOEST_3763).
10-Formyltetrahydrofolate => 5,10-Methenyltetrahydrofolate. 5,10-Methenyltetrahydrofolate + H2O <=> 10-Formyltetrahydrofolate + H+ (R01655, EC 3.5.4.9). Catalysed by methylenetetrahydrofolate dehydrogenase (NADP+) / methenyltetrahydrofolate cyclohydrolase: folD (DENOEST_1111).
5,10-Methenyltetrahydrofolate => 5,10-Methylenetetrahydrofolate. 5,10-Methylenetetrahydrofolate + NADP+ <=> 5,10-Methenyltetrahydrofolate + NADPH (R01220, EC 1.5.1.5). Catalysed by methylenetetrahydrofolate dehydrogenase (NADP+) / methenyltetrahydrofolate cyclohydrolase: folD.
5,10-Methylenetetrahydrofolate => 5-Methyltetrahydrofolate. 5-Methyltetrahydrofolate + NAD+ <=> 5,10-Methylenetetrahydrofolate + NADH + H+ (R07168, EC 1.5.1.54). Catalysed by methylenetetrahydrofolate reductase (NADH): metF (DENOEST_1187), metF (DENOEST_3412).
Acetate => Acetyl-CoA. ATP + Acetate + CoA <=> AMP + Diphosphate + Acetyl-CoA (R00235, EC 6.2.1.1). Catalysed by acetyl-CoA synthetase: acs (DENOEST_1472).

[Compounds on the reference map, across all species]
CO2; Pyruvate; Acetyl-CoA; 2-Oxoglutarate; Acetate; Oxaloacetate; Succinate; Glyoxylate; Formate; Phosphoenolpyruvate; Malonyl-CoA; Succinyl-CoA; Propanoyl-CoA; Tetrahydrofolate; Fumarate; 5,10-Methylenetetrahydrofolate; (S)-Malate; Citrate; 3-Oxopropanoate; Acetyl phosphate; Succinate semialdehyde; 10-Formyltetrahydrofolate; CO; HCO3-; Isocitrate; Acetoacetyl-CoA; cis-Aconitate; 5-Methyltetrahydrofolate; 5,10-Methenyltetrahydrofolate; (3S)-Citryl-CoA; (S)-Methylmalonyl-CoA; Crotonoyl-CoA; Propenoyl-CoA; 4-Hydroxybutanoic acid; (3S)-Citramalyl-CoA; 3-Hydroxypropanoate; (S)-3-Hydroxybutanoyl-CoA; (R)-Methylmalonyl-CoA; L-Malyl-CoA; 3-Hydroxypropionyl-CoA; L-erythro-3-Methylmalyl-CoA; 2-Methylfumaryl-CoA; 4-Hydroxybutyryl-CoA; 3-Methylfumaryl-CoA

The pathway described above: Carbon fixation pathways in prokaryotes - Denitratisoma oestradiolicum
KEGG pathway doe00720
Class: Metabolism > Energy metabolism

Carbon fixation is an important pathway for autotrophs living in various environments. Plants and cyanobacteria fix CO2 as organic compounds using solar energy mainly by the reductive pentose phosphate cycle (also called Calvin cycle, Calvin-Benson cycle, or Calvin-Benson-Bassham cycle). There are, at least, five additional carbon fixation pathways known to exist in autotrophic bacteria and archaea, which differ in reducing compounds, energy source, and oxygen sensitivity of enzymes. (i) The reductive citric acid cycle (Arnon-Buchanan cycle) is found in microaerophiles and anaerobes, such as green sulfur bacteria. In one complete turn of this cycle, four molecules of CO2 are fixed by the enzymes that are sensitive to oxygen, resulting in the production of one molecule of oxaloacetate, which is itself an intermediate of the cycle. (ii) The reductive acetyl-CoA pathway (Wood-Ljungdahl pathway) is found in strictly anaerobic bacteria and archaea (Proteobacteria, Planctomycetes, Spirochaetes, and Euryarchaeota), some of which are methane-forming. A bifunctional enzyme, carbon monoxide dehydrogenase/acetyl-CoA synthase, catalyzes the reactions from CO2 to CO and from CO2 to a methyl group, and then to generate acetyl-CoA. (iii) The 3-hydroxypropionate bicycle is found in some green non-sulphur bacteria of the family Chloroflexaceae. In one complete turn of this bicycle, three molecules of bicarbonate are converted into one molecule of pyruvate. In addition, this bicycle provides the secondary benefit of useful intermediates for biosynthesis: acetyl-CoA, glyoxylate, and succinyl-CoA. (iv) The hydroxypropionate-hydroxybutyrate cycle is found in aerobic Crenarchaeota, Acidianus, Metallosphaera, and Sulfolobales. Some of the intermediates and the carboxylation reactions are the same as in the 3-hydroxypropionate bicycle. One complete turn of this cycle generates two molecules of acetyl-CoA, one of which is reutilized in the the cycle and the other is removed for cell material biosynthesis. (v) The dicarboxylate-hydroxybutyrate cycle was named after its intermediates: succinate (a kind of dicarboxylate) and hydroxybutyrate. This cycle has been found only in Ignicoccus hospitals, a strictly anaerobic hyperthermophilic archaea. Recent genome study suggests that this cycle may exist in Desulfurococcales (to which Ignicoccus belongs) and Thermoproteales (a taxon close to the origin of archaea). The first half of the cycle, from acetyl-CoA to succinate-CoA, corresponds to the reductive citric acid cycle and the latter half of the cycle, from succinate-CoA to two molecules of acetyl-CoA, corresponds to the hydroxypropionate-hydroxybutyrate cycle.

[Modules complete in this genome]
Phosphate acetyltransferase-acetate kinase pathway, acetyl-CoA => acetate (M00579)

[Related pathways]
Carbon fixation by Calvin cycle
